Pyridoxal 5'-phosphate biosynthesis in Corynebacterium choanae

Class: Cofactor biosynthesis. Proteins placed by automatic annotation (unreviewed entries).

Member: pyridoxal 5'-phosphate synthase (glutamine hydrolyzing) (EC 4.3.3.6). Genes: pdxS (CCHOA_06540, A0A3G6J6K8)
  aldehydo-D-ribose 5-phosphate + D-glyceraldehyde 3-phosphate + L-glutamine = pyridoxal 5'-phosphate + L-glutamate + phosphate + 3 H2O + H(+) [RHEA:31507]
Member: pyridoxal 5'-phosphate synthase (glutamine hydrolyzing) (EC 4.3.3.6); glutaminase (EC 3.5.1.2). Genes: pdxT (CCHOA_06530, A0A3G6J6H8)
  aldehydo-D-ribose 5-phosphate + D-glyceraldehyde 3-phosphate + L-glutamine = pyridoxal 5'-phosphate + L-glutamate + phosphate + 3 H2O + H(+) [RHEA:31507]
  L-glutamine + H2O = L-glutamate + NH4(+) [RHEA:15889]
